# Vitamin B6 metabolism - Ornithinimicrobium pulveris Y1847
KEGG pathway opu00750
Organism: Ornithinimicrobium pulveris Y1847
Projected from a reference pathway through KEGG orthologs, so not all of it need apply to this organism.
Only part of this genome's gene assignments is listed here.
Class: Metabolism > Metabolism of cofactors and vitamins

[Reactions]
D-Ribose 5-phosphate + D-Glyceraldehyde 3-phosphate + L-Glutamine => Pyridoxal phosphate. D-Ribose 5-phosphate + D-Glyceraldehyde 3-phosphate + L-Glutamine <=> Pyridoxal phosphate + L-Glutamate + 3 H2O + Orthophosphate (R10089, EC 4.3.3.6). Catalysed by pyridoxal 5'-phosphate synthase pdxS subunit: pdxS (ACQBAT_07535).
